Glycosaminoglycan degradation - Garra rufa (doctor fish)
KEGG pathway grf00531
Organism: Garra rufa (doctor fish) (Eukaryotes > Animals > Fishes > Cypriniformes)
The steps and any description are KEGG's general ones. This genome's genes are matched to them by orthology.
Class: Metabolism > Glycan biosynthesis and metabolism

[Heparan sulfate degradation (module M00078, complete in this genome)]
1) Heparan sulfate <=> (GlcA)2 (GlcN)1 (GlcNAc)1 (LIdoA)1 (S)4. Heparan sulfate + H2O <=> Heparan sulfate + G13034 (R07811, EC 3.2.1.166, 3.2.1.-). Catalysed by heparanase: hpse (141292742); heparanase 2: hpse2 (141325855).
2) (GlcA)2 (GlcN)1 (GlcNAc)1 (LIdoA)1 (S)4 => (GlcA)2 (GlcN)1 (GlcNAc)1 (LIdoA)1 (S)3. G13034 + H2O <=> G13035 + Sulfate (R07812, EC 3.1.6.13). Catalysed by iduronate 2-sulfatase: ids (141287923).
3) (GlcA)2 (GlcN)1 (GlcNAc)1 (LIdoA)1 (S)3 => (GlcA)2 (GlcN)1 (GlcNAc)1 (S)3. G13035 + H2O <=> G13036 + L-Iduronic acid (R07813, EC 3.2.1.76). Catalysed by L-iduronidase: idua (141335048).
4) (GlcA)2 (GlcN)1 (GlcNAc)1 (S)3 => (GlcA)2 (GlcN)1 (GlcNAc)1 (S)2. G13036 + H2O <=> G13037 + Sulfate (R07814, EC 3.10.1.1). Catalysed by N-sulfoglucosamine sulfohydrolase: sgsh (141339033).
5) (GlcA)2 (GlcN)1 (GlcNAc)1 (S)2 => (GlcA)2 (GlcNAc)2 (S)2. Acetyl-CoA + G13037 <=> CoA + G13038 (R07815, EC 2.3.1.78). Catalysed by heparan-alpha-glucosaminide N-acetyltransferase: 141325326, hgsnat (141336492).
6) (GlcA)2 (GlcNAc)2 (S)2 => (GlcA)2 (GlcNAc)1 (S)2. G13038 + H2O <=> G13039 + N-Acetyl-D-glucosamine (R07816, EC 3.2.1.50). Catalysed by alpha-N-acetylglucosaminidase: naglu (141300689).
7) (GlcA)2 (GlcNAc)1 (S)2 => (GlcA)2 (GlcNAc)1 (S)1. Reaction R07817. No gene is listed for this step.
8) (GlcA)2 (GlcNAc)1 (S)1 => (GlcA)1 (GlcNAc)1 (S)1. Reaction R07818. No gene is listed for this step.
9) (GlcA)1 (GlcNAc)1 (S)1 => (GlcA)1 (GlcNAc)1. G09660 + H2O <=> G02632 + Sulfate (R07819, EC 3.1.6.14). Catalysed by N-acetylglucosamine-6-sulfatase: gnsb (141299106), gnsa (141333199).

[Keratan sulfate degradation (module M00079, complete in this genome)]
1) Keratan sulfate => (Gal)2 (GlcNAc)2 (S)3. Reaction R07805. No gene is listed for this step.
2) (Gal)2 (GlcNAc)2 (S)3 => (Gal)2 (GlcNAc)2 (S)2. G01945 + H2O <=> G01977 + Sulfate (R07806, EC 3.1.6.4). Catalysed by N-acetylgalactosamine-6-sulfatase: galns (141330922).
3) (Gal)2 (GlcNAc)2 (S)2 => (Gal)1 (GlcNAc)2 (S)2. G01977 + H2O <=> G13073 + D-Galactose (R07807, EC 3.2.1.23). Catalysed by beta-galactosidase: glb1 (141336517).
4) (Gal)1 (GlcNAc)2 (S)2 => (Gal)1 (GlcNAc)2 (S)1. G13073 + H2O <=> G13074 + Sulfate (R07808, EC 3.1.6.14). Catalysed by N-acetylglucosamine-6-sulfatase: gnsb, gnsa.
5) (Gal)1 (GlcNAc)2 (S)1 => (Gal)1 (GlcNAc)1 (S)1. G13074 + H2O <=> G01391 + N-Acetyl-D-glucosamine (R07809, EC 3.2.1.52). Catalysed by hexosaminidase: hexa (141301737), hexb (141334568).
  Alternative to steps 4-5: (Gal)1 (GlcNAc)2 (S)2 => (Gal)1 (GlcNAc)1 (S)1. G13073 + H2O <=> G01391 + N-Acetyl-D-glucosamine 6-sulfate (R07810, EC 3.2.1.52). Catalysed by hexosaminidase: hexa, hexb.

[Dermatan sulfate degradation (module M00076, partly present)]
1) Dermatan sulfate => (GalNAc)2 (GlcA)1 (LIdoA)1 (S)3. Reaction R07820. No gene is listed for this step.
2) (GalNAc)2 (GlcA)1 (LIdoA)1 (S)3 => (GalNAc)2 (GlcA)1 (LIdoA)1 (S)2. G13041 + H2O <=> G13042 + Sulfate (R07821, EC 3.1.6.13). Catalysed by iduronate 2-sulfatase: ids.
3) (GalNAc)2 (GlcA)1 (LIdoA)1 (S)2 => (GalNAc)2 (GlcA)1 (S)2. G13042 + H2O <=> G12336 + L-Iduronic acid (R07822, EC 3.2.1.76). Catalysed by L-iduronidase: idua.
4) (GalNAc)2 (GlcA)1 (S)2 => (GalNAc)2 (GlcA)1 (S)1. G12336 + H2O <=> G13043 + Sulfate (R07823, EC 3.1.6.12). Catalysed by arylsulfatase B: 141292605.
5) (GalNAc)2 (GlcA)1 (S)1 => DWA-2. G13043 + H2O <=> DWA-2 + N-Acetylgalactosamine (R07824, EC 3.2.1.35). Catalysed by hyaluronoglucosaminidase: 141287474.

[Further reactions]
  (GalNAc)2 (GlcA)1 (S)2 => DWA-2. G12336 + H2O <=> DWA-2 + N-Acetylgalactosamine 4-sulfate (R07825, EC 3.2.1.35). Catalysed by hyaluronoglucosaminidase: 141287474.
  Hyaluronic acid => (GlcA)2 (GlcNAc)2. Hyaluronic acid + H2O <=> Hyaluronic acid + G00526 (R10905, EC 3.2.1.35). Catalysed by hyaluronoglucosaminidase: 141287474.

[Modules complete in this genome]
  Heparan sulfate degradation (M00078)
  Keratan sulfate degradation (M00079)
